A KEGG organism pathway
Organism: Etheostoma spectabile (orangethroat darter) (Eukaryotes > Animals > Fishes > other Teleostei)
The steps and any description are KEGG's general ones. This genome's genes are matched to them by orthology.

## Reactions
  5'-Deoxy-5-fluorocytidine => Doxifluridine (JP19/INN). 5'-Deoxy-5-fluorocytidine + H2O <=> 5'-Deoxy-5-fluorouridine + Ammonia (R08221, EC 3.5.4.5). Catalysed by cytidine deaminase: cdab (116687785), zgc:103586 (116707301).
  Fluorouracil (JP19/USP/INN) => 5,6-Dihydro-5-fluorouracil. 5-FU + NADPH + H+ <=> 5,6-Dihydro-5-fluorouracil + NADP+ (R08226, EC 1.3.1.2). Catalysed by dihydropyrimidine dehydrogenase (NADP+): dpydb (116699029).
  5,6-Dihydro-5-fluorouracil => alpha-Fluoro-beta-ureidopropionic acid. 5,6-Dihydro-5-fluorouracil + H2O <=> alpha-Fluoro-beta-ureidopropionic acid (R08227, EC 3.5.2.2). Catalysed by dihydropyrimidinase: dpys (116690694).
  alpha-Fluoro-beta-ureidopropionic acid => alpha-Fluoro-beta-alanine. alpha-Fluoro-beta-ureidopropionic acid + H2O <=> alpha-Fluoro-beta-alanine + CO2 + Ammonia (R08228, EC 3.5.1.6). Catalysed by beta-ureidopropionase: upb1 (116689092).
  Fluorouracil (JP19/USP/INN) <=> 5-Fluorouridine. 5-FU + alpha-D-Ribose 1-phosphate <=> 5-Fluorouridine + Orthophosphate (R08229, EC 2.4.2.3). Catalysed by uridine phosphorylase: 116674814, upp1 (116690912), upp2 (116698071).
  5-Fluorouridine => 5-Fluorouridine monophosphate. 5-Fluorouridine + ATP <=> 5-Fluorouridine monophosphate + ADP (R08232, EC 2.7.1.48). Catalysed by uridine kinase: uckl1a (116692105), uckl1b (116693105), uck2a (116695440), uck2b (116699774), uck1 (116704337), si:ch211-243j20.2 (116706319).
  5-Fluorouridine monophosphate => 5-Fluorouridine diphosphate. ATP + 5-Fluorouridine monophosphate <=> ADP + 5-Fluorouridine diphosphate (R11891, EC 2.7.4.14). Catalysed by UMP-CMP kinase: cmpk1 (116699176).
  5-Fluorouridine diphosphate => 5-Fluorodeoxyuridine diphosphate. 5-Fluorodeoxyuridine diphosphate + Thioredoxin disulfide + H2O <=> 5-Fluorouridine diphosphate + Thioredoxin (R11893, EC 1.17.4.1). Catalysed by ribonucleoside-diphosphate reductase subunit M1: 116677631, rrm1 (116700609); ribonucleoside-diphosphate reductase subunit M2: rrm2b (116701361), rrm2 (116706802).
  5-Fluorodeoxyuridine diphosphate => 5-Fluorodeoxyuridine triphosphate. ATP + 5-Fluorodeoxyuridine diphosphate <=> ADP + 5-Fluorodeoxyuridine triphosphate (R11895, EC 2.7.4.6). Catalysed by nucleoside-diphosphate kinase: nme2b.1 (116671045), nme7 (116696060), nme4 (116703771), nme3 (116703775), nme6 (116706760).
  5-Fluorodeoxyuridine triphosphate => 5-Fluorodeoxyuridine monophosphate. 5-Fluorodeoxyuridine triphosphate + H2O <=> 5-Fluorodeoxyuridine monophosphate + Diphosphate (R11896, EC 3.6.1.23). Catalysed by dUTP diphosphatase: dut (116705268).
  5-Fluorodeoxyuridine monophosphate => 5-Fluorodeoxyuridine diphosphate. ATP + 5-Fluorodeoxyuridine monophosphate <=> ADP + 5-Fluorodeoxyuridine diphosphate (R11892, EC 2.7.4.14). Catalysed by UMP-CMP kinase: cmpk1.
  5-Fluorouridine diphosphate => 5-Fluorouridine triphosphate. ATP + 5-Fluorouridine diphosphate <=> ADP + 5-Fluorouridine triphosphate (R11894, EC 2.7.4.6). Catalysed by nucleoside-diphosphate kinase: nme2b.1, nme7, nme4, nme3, nme6.
  Floxuridine (USP/INN) => 5-Fluorodeoxyuridine monophosphate. 5-Fluorodeoxyuridine + ATP <=> 5-Fluorodeoxyuridine monophosphate + ADP (R08233, EC 2.7.1.21). Catalysed by thymidine kinase: tk2 (116696466), tk1 (116705011).
  Fluorouracil (JP19/USP/INN) => 5-Fluorouridine monophosphate. 5-FU + 5-Phospho-alpha-D-ribose 1-diphosphate <=> 5-Fluorouridine monophosphate + Diphosphate (R08231, EC 2.4.2.10). Catalysed by uridine monophosphate synthetase: umps (116697965).
  Mercaptopurine (INN) => 6-Methylmercaptopurine. 6-Mercaptopurine + S-Adenosyl-L-methionine <=> 6-Methylmercaptopurine + S-Adenosyl-L-homocysteine (R08236, EC 2.1.1.67). Catalysed by thiopurine S-methyltransferase: tpmt (116701188).
  6-Methylmercaptopurine => 6-Methylthiopurine 5'-monophosphate ribonucleotide. 6-Methylmercaptopurine + 5-Phospho-alpha-D-ribose 1-diphosphate <=> 6-Methylthiopurine 5'-monophosphate ribonucleotide + Diphosphate (R08238, EC 2.4.2.8). Catalysed by hypoxanthine phosphoribosyltransferase: hprt1l (116694716), hprt1 (116697210).
  Mercaptopurine (INN) => 6-Thioinosine-5'-monophosphate. 6-Mercaptopurine + 5-Phospho-alpha-D-ribose 1-diphosphate <=> 6-Thioinosine-5'-monophosphate + Diphosphate (R08237, EC 2.4.2.8). Catalysed by hypoxanthine phosphoribosyltransferase: hprt1l, hprt1.
  6-Thioinosine-5'-monophosphate => 6-Methylthiopurine 5'-monophosphate ribonucleotide. 6-Thioinosine-5'-monophosphate + S-Adenosyl-L-methionine <=> 6-Methylthiopurine 5'-monophosphate ribonucleotide + S-Adenosyl-L-homocysteine (R08239, EC 2.1.1.67). Catalysed by thiopurine S-methyltransferase: tpmt.
  6-Thioinosine-5'-monophosphate => 6-Thioxanthine 5'-monophosphate. 6-Thioinosine-5'-monophosphate + NAD+ + H2O <=> 6-Thioxanthine 5'-monophosphate + NADH + H+ (R08240, EC 1.1.1.205). Catalysed by IMP dehydrogenase: impdh1b (116672766), 116684823, impdh2 (116692569), impdh1a (116694691).
  6-Thioxanthine 5'-monophosphate => 6-Thioguanosine monophosphate. 6-Thioxanthine 5'-monophosphate + ATP + L-Glutamine + H2O <=> 6-Thioguanosine monophosphate + AMP + Diphosphate + L-Glutamate (R08244, EC 6.3.5.2). Catalysed by GMP synthase (glutamine-hydrolysing): gmps (116680650).
  6-Thioguanosine monophosphate => 6-Methylthioguanosine monophosphate. 6-Thioguanosine monophosphate + S-Adenosyl-L-methionine <=> 6-Methylthioguanosine monophosphate + S-Adenosyl-L-homocysteine (R08246, EC 2.1.1.67). Catalysed by thiopurine S-methyltransferase: tpmt.
  6-Mercaptopurine ribonucleoside triphosphate => 6-Thioinosine-5'-monophosphate. 6-Mercaptopurine ribonucleoside triphosphate + H2O <=> 6-Thioinosine-5'-monophosphate + Diphosphate (R08243, EC 3.6.1.66). Catalysed by XTP/dITP diphosphohydrolase: itpa (116695422).
  Tioguanine (INN) => 6-Thioguanosine monophosphate. Thioguanine + 5-Phospho-alpha-D-ribose 1-diphosphate <=> 6-Thioguanosine monophosphate + Diphosphate (R08245, EC 2.4.2.8). Catalysed by hypoxanthine phosphoribosyltransferase: hprt1l, hprt1.
  Isoniazid (JP19/USP/INN) => N-Acetylisoniazid. Acetyl-CoA + Isoniazid <=> CoA + N-Acetylisoniazid (R08248, EC 2.3.1.5). Catalysed by arylamine N-acetyltransferase: 116688385.
  Acetylhydrazine => N,N'-Diacetylhydrazine. Acetyl-CoA + Acetylhydrazine <=> CoA + N,N'-Diacetylhydrazine (R08250, EC 2.3.1.5). Catalysed by arylamine N-acetyltransferase: 116688385.
  Hydrazine => Acetylhydrazine. Acetyl-CoA + Hydrazine <=> CoA + Acetylhydrazine (R11902, EC 2.3.1.5). Catalysed by arylamine N-acetyltransferase: 116688385.
  Hepatotoxins => R-S-Glutathione. Hepatotoxins + Glutathione <=> R-S-Glutathione (R11905, EC 2.5.1.18). Catalysed by glutathione S-transferase: mgst3b (116669820), mgst1 (116673227), gstt1a (116689182), 116692762, gstt1b (116694714), mgst3a (116698961), 116702202, 116702204, gsta.1 (116705393), gsto1 (116705398).
  SN-38 => SN38 glucuronide. SN-38 + UDP-glucuronate <=> SN38 glucuronide + UDP (R08259, EC 2.4.1.17). Catalysed by glucuronosyltransferase: 116669451, 116669452, 116689126, 116689229, 116689398, 116693163, 116694112, 116698050, 116698733, ugt5d1 (116700358).
  SN38 glucuronide => SN-38. SN38 glucuronide + H2O <=> SN-38 + D-Glucuronate (R08260, EC 3.2.1.31). Catalysed by beta-glucuronidase: gusb (116700531).

This pathway is Drug metabolism - other enzymes - Etheostoma spectabile (orangethroat darter).
KEGG pathway esp00983
Class: Metabolism > Xenobiotics biodegradation and metabolism
